Vitamin B6 metabolism - Deefgea piscis
KEGG pathway dee00750
Organism: Deefgea piscis (Prokaryotes > Bacteria > Betaproteobacteria > Deefgea)
Projected from a reference pathway through KEGG orthologs, so not all of it need apply to this organism.
Class: Metabolism > Metabolism of cofactors and vitamins

Pyridoxal phosphate biosynthesis, erythrose-4P => pyridoxal-P (module M00124, partly present)
(1) D-Erythrose 4-phosphate <=> 4-Phospho-D-erythronate. Reaction R01825. No gene is listed for this step.
(2) 4-Phospho-D-erythronate <=> 2-Oxo-3-hydroxy-4-phosphobutanoate. Reaction R04210. No gene is listed for this step.
(3) 2-Oxo-3-hydroxy-4-phosphobutanoate <=> O-Phospho-4-hydroxy-L-threonine. O-Phospho-4-hydroxy-L-threonine + 2-Oxoglutarate <=> 2-Oxo-3-hydroxy-4-phosphobutanoate + L-Glutamate (R05085, EC 2.6.1.52). Catalysed by phosphoserine aminotransferase: serC (HQN60_00780).
(4) O-Phospho-4-hydroxy-L-threonine => 2-Amino-3-oxo-4-phosphonooxybutyrate. O-Phospho-4-hydroxy-L-threonine + NAD+ <=> 2-Amino-3-oxo-4-phosphonooxybutyrate + NADH + H+ (R05681, EC 1.1.1.262). Catalysed by 4-hydroxythreonine-4-phosphate dehydrogenase: pdxA (HQN60_10785).
(5) 2-Amino-3-oxo-4-phosphonooxybutyrate => 3-Amino-2-oxopropyl phosphate. 2-Amino-3-oxo-4-phosphonooxybutyrate <=> 3-Amino-2-oxopropyl phosphate + CO2 (R07406, EC 1.1.1.262). Catalysed by 4-hydroxythreonine-4-phosphate dehydrogenase: pdxA.
(6) 3-Amino-2-oxopropyl phosphate => Pyridoxine phosphate. 3-Amino-2-oxopropyl phosphate + 1-Deoxy-D-xylulose 5-phosphate <=> Pyridoxine phosphate + Orthophosphate + 2 H2O (R05838, EC 2.6.99.2). Catalysed by pyridoxine 5-phosphate synthase: pdxJ (HQN60_14300).
(7) Pyridoxine phosphate => Pyridoxal phosphate. Reaction R00278. No gene is listed for this step.

Further reactions
O-Phospho-4-hydroxy-L-threonine => 4-Hydroxy-L-threonine. O-Phospho-4-hydroxy-L-threonine + H2O <=> 4-Hydroxy-L-threonine + Orthophosphate (R05086, EC 4.2.3.1). Catalysed by threonine synthase: HQN60_09235.
Pyridoxal phosphate => Pyridoxal. Pyridoxal phosphate + H2O <=> Pyridoxal + Orthophosphate (R00173, EC 3.1.3.74). Catalysed by sugar-phosphatase / pyridoxal phosphatase: HQN60_00370.
Pyridoxine phosphate => Pyridoxine. Pyridoxine + Orthophosphate <=> Pyridoxine phosphate + H2O (R01911, EC 3.1.3.74). Catalysed by sugar-phosphatase / pyridoxal phosphatase: HQN60_00370.
